Peptidoglycan biosynthesis in Hathewaya proteolytica DSM 3090

Class: Cell wall biogenesis. Proteins placed by automatic annotation (unreviewed entries).

Member: D-alanine--D-alanine ligase (EC 6.3.2.4). Genes: ddl (SAMN02745248_02470, A0A1M6S8F3)
  2 D-alanine + ATP = D-alanyl-D-alanine + ADP + phosphate + H(+) [RHEA:11224]
Member: UDP-N-acetylmuramate dehydrogenase (EC 1.3.1.98). Genes: murB (SAMN02745248_01386, A0A1M6NGC3)
  UDP-N-acetyl-alpha-D-muramate + NADP(+) = UDP-N-acetyl-3-O-(1-carboxyvinyl)-alpha-D-glucosamine + NADPH + H(+) [RHEA:12248]
Member: glutamate racemase (EC 5.1.1.3). Genes: murI (SAMN02745248_01035, A0A1M6MFR0)
  L-glutamate = D-glutamate [RHEA:12813]
Member: UDP-N-acetylmuramoyl-L-alanine--D-glutamate ligase (EC 6.3.2.9). Genes: murD (SAMN02745248_00939, A0A1M6M8D5)
  UDP-N-acetyl-alpha-D-muramoyl-L-alanine + D-glutamate + ATP = UDP-N-acetyl-alpha-D-muramoyl-L-alanyl-D-glutamate + ADP + phosphate + H(+) [RHEA:16429]
Member: UDP-N-acetylglucosamine 1-carboxyvinyltransferase (EC 2.5.1.7). Genes: murA (SAMN02745248_01161, A0A1M6MTI3), murA (SAMN02745248_02487, A0A1M6S984)
  phosphoenolpyruvate + UDP-N-acetyl-alpha-D-glucosamine = UDP-N-acetyl-3-O-(1-carboxyvinyl)-alpha-D-glucosamine + phosphate [RHEA:18681]
Member: UDP-N-acetylmuramate--L-alanine ligase (EC 6.3.2.8). Genes: murC (SAMN02745248_00975, A0A1M6MAQ1)
  UDP-N-acetyl-alpha-D-muramate + L-alanine + ATP = UDP-N-acetyl-alpha-D-muramoyl-L-alanine + ADP + phosphate + H(+) [RHEA:23372]
Member: UDP-N-acetylmuramoyl-L-alanyl-D-glutamate--2,6-diaminopimelate ligase (EC 6.3.2.13). Genes: murE (SAMN02745248_00656, A0A1M6L7L7)
  UDP-N-acetyl-alpha-D-muramoyl-L-alanyl-D-glutamate + meso-2,6-diaminopimelate + ATP = UDP-N-acetyl-alpha-D-muramoyl-L-alanyl-gamma-D-glutamyl-meso-2,6-diaminopimelate + ADP + phosphate + H(+) [RHEA:23676]
Member: peptidoglycan glycosyltransferase (EC 2.4.99.28). Genes: SAMN02745248_01646 (A0A1M6P9Q8)
  [GlcNAc-(1->4)-Mur2Ac(oyl-L-Ala-gamma-D-Glu-L-Lys-D-Ala-D-Ala)](n)-di-trans,octa-cis-undecaprenyl diphosphate + beta-D-GlcNAc-(1->4)-Mur2Ac(oyl-L-Ala-gamma-D-Glu-L-Lys-D-Ala-D-Ala)-di-trans,octa-cis-undecaprenyl diphosphate = [GlcNAc-(1->4)-Mur2Ac(oyl-L-Ala-gamma-D-Glu-L-Lys-D-Ala-D-Ala)](n+1)-di-trans,octa-cis-undecaprenyl diphosphate + di-trans,octa-cis-undecaprenyl diphosphate + H(+) [RHEA:23708]
Member: UDP-N-acetylmuramoyl-tripeptide--D-alanyl-D-alanine ligase (EC 6.3.2.10). Genes: murF (SAMN02745248_00655, A0A1M6L7I4)
  D-alanyl-D-alanine + UDP-N-acetyl-alpha-D-muramoyl-L-alanyl-gamma-D-glutamyl-meso-2,6-diaminopimelate + ATP = UDP-N-acetyl-alpha-D-muramoyl-L-alanyl-gamma-D-glutamyl-meso-2,6-diaminopimeloyl-D-alanyl-D-alanine + ADP + phosphate + H(+) [RHEA:28374]
Member: phospho-N-acetylmuramoyl-pentapeptide-transferase (EC 2.7.8.13). Genes: mraY (SAMN02745248_00654, A0A1M6L7F9)
  UDP-N-acetyl-alpha-D-muramoyl-L-alanyl-gamma-D-glutamyl-meso-2,6-diaminopimeloyl-D-alanyl-D-alanine + di-trans,octa-cis-undecaprenyl phosphate = di-trans,octa-cis-undecaprenyl diphospho-N-acetyl-alpha-D-muramoyl-L-alanyl-D-glutamyl-meso-2,6-diaminopimeloyl-D-alanyl-D-alanine + UMP [RHEA:28386]
Member: undecaprenyldiphospho-muramoylpentapeptide beta-N-acetylglucosaminyltransferase (EC 2.4.1.227). Genes: murG (SAMN02745248_00718, A0A1M6LD55)
  di-trans,octa-cis-undecaprenyl diphospho-N-acetyl-alpha-D-muramoyl-L-alanyl-D-glutamyl-meso-2,6-diaminopimeloyl-D-alanyl-D-alanine + UDP-N-acetyl-alpha-D-glucosamine = di-trans,octa-cis-undecaprenyl diphospho-[N-acetyl-alpha-D-glucosaminyl-(1->4)]-N-acetyl-alpha-D-muramoyl-L-alanyl-D-glutamyl-meso-2,6-diaminopimeloyl-D-alanyl-D-alanine + UDP + H(+) [RHEA:31227]
Member: lipid II isoglutaminyl synthase (glutamine-hydrolyzing) (EC 6.3.5.13); glutaminase (EC 3.5.1.2). Genes: gatD (SAMN02745248_00537, A0A1M6KND0)
  beta-D-GlcNAc-(1->4)-Mur2Ac(oyl-L-Ala-gamma-D-Glu-L-Lys-D-Ala-D-Ala)-di-trans,octa-cis-undecaprenyl diphosphate + L-glutamine + ATP + H2O = beta-D-GlcNAc-(1->4)-Mur2Ac(oyl-L-Ala-D-isoglutaminyl-L-Lys-D-Ala-D-Ala)-di-trans,octa-cis-undecaprenyl diphosphate + L-glutamate + ADP + phosphate + H(+) [RHEA:57928]
  L-glutamine + H2O = L-glutamate + NH4(+) [RHEA:15889]
Other members. Genes: SAMN02745248_00206 (A0A1M6JIL5), SAMN02745248_00564 (A0A1M6KZD4), SAMN02745248_00569 (A0A1M6L006), SAMN02745248_00881 (A0A1M6LZT3)
